Organism: Gandjariella thermophila. Proteins placed by automatic annotation (unreviewed entries).

Member: cytochrome-c oxidase (EC 7.1.1.9). Genes: coxA_2 (GTS_39480, A0A4D4J6F5), coxA_1 (GTS_32010, A0A4D4JA66), coxA_3 (GTS_49510, A0A4D4JF87)
  4 Fe(II)-[cytochrome c] + O2 + 8 H(+)(in) = 4 Fe(III)-[cytochrome c] + 2 H2O + 4 H(+)(out) [RHEA:11436]

Pathway: oxidative phosphorylation (energy metabolism) in Gandjariella thermophila.
